Target: Thrb
Organism: Mus musculus (translated from human by orthology)
Evidence: text mining, prediction, high-throughput screens or automatic expansion of pathway diagrams; not curated as such by hand
Identifier: P37242
Protein name: Thyroid hormone receptor beta

Text-mined or predicted regulation:
- Thra (Thyroid hormone receptor alpha) represses transcription of Thrb [GEREDB; PMID 17761769, 1782215]
- Transcription factors without a cited paper, each regulates transcription of Thrb: Cebpa, Ctcf, E2f1, Egr1, Esr1, Fos, Foxa1, Gata2, Gata3, Hnf4a, Prdm14, Runx1, Sox2, Spi1, Stat1, Tal1, Tfap2c, Tp53 [PAZAR, DoRothEA confidence D]; Creb3, Fosl1, Irf9, Tead4, Zfp644 [ReMap, DoRothEA confidence D]; Hoxb13 [HOCOMOCO, ReMap, DoRothEA confidence C]; Mitf [ARACNe-GTEx, PAZAR, DoRothEA confidence D]; Usf2 [RegNetwork, TRED, DoRothEA confidence D]; Znf263 [HOCOMOCO, PAZAR, DoRothEA confidence C]